A KEGG organism pathway
Organism: Burkholderia gladioli ATCC 10248 (Prokaryotes > Bacteria > Betaproteobacteria > Burkholderia)
Projected from a reference pathway through KEGG orthologs, so not all of it need apply to this organism.

Reaction sequence 1:
Step 1: Pyruvate + Thiamin diphosphate => 2-(alpha-Hydroxyethyl)thiamine diphosphate. Pyruvate + Thiamin diphosphate <=> 2-(alpha-Hydroxyethyl)thiamine diphosphate + CO2 (R00014, EC 1.2.4.1). Catalysed by pyruvate dehydrogenase E1 component: aceE (BM43_259), aceE (BM43_4557).
Step 2: 2-(alpha-Hydroxyethyl)thiamine diphosphate + Enzyme N6-(lipoyl)lysine <=> [Dihydrolipoyllysine-residue acetyltransferase] S-acetyldihydrolipoyllysine + Thiamin diphosphate (R03270, EC 1.2.4.1). Catalysed by pyruvate dehydrogenase E1 component: aceE.
Step 3: [Dihydrolipoyllysine-residue acetyltransferase] S-acetyldihydrolipoyllysine <=> Acetyl-CoA + Enzyme N6-(dihydrolipoyl)lysine. Acetyl-CoA + Enzyme N6-(dihydrolipoyl)lysine <=> CoA + [Dihydrolipoyllysine-residue acetyltransferase] S-acetyldihydrolipoyllysine (R02569, EC 2.3.1.12). Catalysed by pyruvate dehydrogenase E2 component (dihydrolipoyllysine-residue acetyltransferase): aceF (BM43_258).
- Alternative to steps 1-3: Pyruvate => Acetyl-CoA. Pyruvate + CoA + NAD+ <=> Acetyl-CoA + CO2 + NADH + H+ (R00209, EC 1.2.1.104). Catalysed by pyruvate dehydrogenase E1 component: aceE; dihydrolipoyl dehydrogenase: lpdV (BM43_7062), lpdA (BM43_257), lpdA (BM43_3098); pyruvate dehydrogenase E2 component (dihydrolipoyllysine-residue acetyltransferase): aceF.
Step 4: Enzyme N6-(dihydrolipoyl)lysine <=> Enzyme N6-(lipoyl)lysine. Enzyme N6-(dihydrolipoyl)lysine + NAD+ <=> Enzyme N6-(lipoyl)lysine + NADH + H+ (R07618, EC 1.8.1.4). Catalysed by dihydrolipoyl dehydrogenase: lpdV, lpdA.

Reaction sequence 2:
Step 1: Phosphoenolpyruvate + CO2 => Oxaloacetate. Orthophosphate + Oxaloacetate <=> H2O + Phosphoenolpyruvate + CO2 (R00345, EC 4.1.1.31). Catalysed by phosphoenolpyruvate carboxylase: BM43_620.
Step 2: Oxaloacetate <=> (S)-Malate. (S)-Malate + NAD+ <=> Oxaloacetate + NADH + H+ (R00342, EC 1.1.1.37). Catalysed by malate dehydrogenase: mdh (BM43_6505), mdh (BM43_5552).

Further reactions:
- (S)-Malate <=> Pyruvate + CO2. (S)-Malate + NADP+ <=> Pyruvate + CO2 + NADPH + H+ (R00216, EC 1.1.1.40). Catalysed by malate dehydrogenase (oxaloacetate-decarboxylating)(NADP+): BM43_4709, BM43_1955, BM43_1647.
- Pyruvate <=> Phosphoenolpyruvate. ATP + Pyruvate + H2O <=> AMP + Phosphoenolpyruvate + Orthophosphate (R00199, EC 2.7.9.2). Catalysed by pyruvate, water dikinase: ppsA (BM43_3837).
- Phosphoenolpyruvate => Pyruvate. ATP + Pyruvate <=> ADP + Phosphoenolpyruvate (R00200, EC 2.7.1.40). Catalysed by pyruvate kinase: pyk (BM43_821), pyk (BM43_6095).
- Acetyl phosphate => Acetate. Acetyl phosphate + H2O <=> Acetate + Orthophosphate (R00317, EC 3.6.1.7). Catalysed by acylphosphatase: acyP (BM43_6643).
- Acetate <=> Acetyl adenylate. ATP + Acetate <=> Diphosphate + Acetyl adenylate (R00316, EC 6.2.1.1). Catalysed by acetyl-CoA synthetase: BM43_2745, BM43_4508, acs (BM43_439), acs (BM43_321).
- Acetyl adenylate <=> Acetyl-CoA. Acetyl adenylate + CoA <=> AMP + Acetyl-CoA (R00236, EC 6.2.1.1). Catalysed by acetyl-CoA synthetase: BM43_2745, BM43_4508, acs.
- Acetyl-CoA => Acetoacetyl-CoA. 2 Acetyl-CoA <=> CoA + Acetoacetyl-CoA (R00238, EC 2.3.1.9). Catalysed by acetyl-CoA C-acetyltransferase: BM43_3585, thlA (BM43_1210), BM43_1139, BM43_3349, BM43_3578, BM43_3690.
- Acetyl-CoA => (S)-Malate. (S)-Malate + CoA <=> Acetyl-CoA + H2O + Glyoxylate (R00472, EC 2.3.3.9). Catalysed by malate synthase: aceB (BM43_3887).
- Pyruvate => Acetate. Pyruvate + Ubiquinone + H2O <=> Acetate + Ubiquinol + CO2 (R03145, EC 1.2.5.1). Catalysed by pyruvate dehydrogenase (quinone): BM43_6821, BM43_5080.
- Acetate <=> Acetyl-CoA. Succinyl-CoA + Acetate <=> Acetyl-CoA + Succinate (R10343, EC 2.8.3.18). Catalysed by succinyl-CoA:acetate CoA-transferase: BM43_5363.
- Acetyl-CoA => Malonyl-CoA. ATP + Acetyl-CoA + HCO3- <=> ADP + Orthophosphate + Malonyl-CoA (R00742, EC 6.4.1.2). Catalysed by acetyl-CoA carboxylase, biotin carboxylase subunit: accC (BM43_1932), accC (BM43_147); acetyl-CoA carboxylase carboxyl transferase subunit alpha: accA (BM43_102); acetyl-CoA carboxylase carboxyl transferase subunit beta: accD (BM43_5528); acetyl-CoA carboxylase biotin carboxyl carrier protein: accB (BM43_1933), BM43_146.
- Acetyl-CoA <=> Acetate. Acetyl-CoA + Propanoate <=> Acetate + Propanoyl-CoA (R00928, EC 2.8.3.1). Catalysed by propionate CoA-transferase: BM43_6354, BM43_6948, BM43_6058.
- Acetyl-CoA => alpha-Isopropylmalate. alpha-Isopropylmalate + CoA <=> Acetyl-CoA + 3-Methyl-2-oxobutanoic acid + H2O (R01213, EC 2.3.3.13). Catalysed by 2-isopropylmalate synthase: leuA (BM43_1014), leuA (BM43_397).
- Pyruvate <=> (R)-Lactate. (R)-Lactate + Quinone <=> Pyruvate + Hydroquinone (R11591, EC 1.1.5.12). Catalysed by D-lactate dehydrogenase (quinone): BM43_6525.
- (R)-Lactate => Pyruvate. (R)-Lactate + 2 Ferricytochrome c <=> Pyruvate + 2 Ferrocytochrome c + 2 H+ (R00197, EC 1.1.2.4). Catalysed by D-lactate dehydrogenase (cytochrome): BM43_2049.
- (R)-Lactate <=> Pyruvate. (R)-Lactate + NAD+ <=> Pyruvate + NADH + H+ (R00704, EC 1.1.1.28). Catalysed by D-lactate dehydrogenase (quinone): BM43_6525.
- Phosphoenolpyruvate => Pyruvate. Nucleoside triphosphate + Pyruvate <=> NDP + Phosphoenolpyruvate (R02320, EC 2.7.1.40). Catalysed by pyruvate kinase: pyk.
- Oxaloacetate <=> Phosphoenolpyruvate. GTP + Oxaloacetate <=> GDP + Phosphoenolpyruvate + CO2 (R00431, EC 4.1.1.32). Catalysed by phosphoenolpyruvate carboxykinase (GTP): BM43_2644.
- Oxaloacetate <=> Phosphoenolpyruvate. ITP + Oxaloacetate <=> IDP + Phosphoenolpyruvate + CO2 (R00726, EC 4.1.1.32). Catalysed by phosphoenolpyruvate carboxykinase (GTP): BM43_2644.
- (S)-Malate <=> Fumarate. (S)-Malate <=> Fumarate + H2O (R01082, EC 4.2.1.2). Catalysed by fumarate hydratase, class I: BM43_324; fumarate hydratase subunit alpha: BM43_3924; fumarate hydratase subunit beta: BM43_3923; fumarate hydratase, class II: fumC (BM43_2389).
- (S)-Lactate => Pyruvate. (S)-Lactate + 2 Ferricytochrome c <=> Pyruvate + 2 Ferrocytochrome c + 2 H+ (R00196, EC 1.1.2.3). Catalysed by L-lactate dehydrogenase (cytochrome): BM43_6417, BM43_4473.
- Ethanol <=> Acetaldehyde. Ethanol + NADP+ <=> Acetaldehyde + NADPH + H+ (R00746, EC 1.1.1.2). Catalysed by alcohol dehydrogenase (NADP+): BM43_1327.
- Acetaldehyde <=> Acetyl-CoA. Acetaldehyde + CoA + NAD+ <=> Acetyl-CoA + NADH + H+ (R00228, EC 1.2.1.10). Catalysed by acetaldehyde dehydrogenase: BM43_7071.
- Acetaldehyde <=> Acetate. Acetaldehyde + NAD+ + H2O <=> Acetate + NADH + H+ (R00710, EC 1.2.1.3). Catalysed by aldehyde dehydrogenase (NAD+): BM43_2944, BM43_4017, BM43_4646, BM43_614, BM43_4438, BM43_6264.
- Acetaldehyde <=> Acetate. Acetaldehyde + NADP+ + H2O <=> Acetate + NADPH + H+ (R00711, EC 1.2.1.-). Catalysed by aldehyde dehydrogenase: acoD (BM43_1505), acoD (BM43_4452).
- Ethanol <=> Acetaldehyde. Ethanol + NAD+ <=> Acetaldehyde + NADH + H+ (R00754, EC 1.1.1.1). Catalysed by S-(hydroxymethyl)glutathione dehydrogenase / alcohol dehydrogenase: BM43_801; alcohol dehydrogenase: BM43_4451.
- (R)-S-Lactoylglutathione => (R)-Lactate. (R)-S-Lactoylglutathione + H2O <=> Glutathione + (R)-Lactate (R01736, EC 3.1.2.6). Catalysed by hydroxyacylglutathione hydrolase: gloB (BM43_2666), BM43_1620.
- (R)-Lactaldehyde <=> Methylglyoxal. (R)-Lactaldehyde + NAD+ <=> Methylglyoxal + NADH + H+ (R02527, EC 1.1.1.79). Catalysed by glyoxylate/hydroxypyruvate reductase: BM43_5772, BM43_1686, BM43_4425, BM43_1159.
- Methylglyoxal => Pyruvate. Methylglyoxal + NAD+ + H2O <=> Pyruvate + NADH + H+ (R00203, EC 1.2.1.22). Catalysed by lactaldehyde dehydrogenase / glycolaldehyde dehydrogenase: aldA (BM43_4172).
- (S)-Lactaldehyde => (S)-Lactate. (S)-Lactaldehyde + NAD+ + H2O <=> (S)-Lactate + NADH + H+ (R01446, EC 1.2.1.22). Catalysed by lactaldehyde dehydrogenase / glycolaldehyde dehydrogenase: aldA.
- (R)-S-Lactoylglutathione <=> Methylglyoxal. (R)-S-Lactoylglutathione <=> Glutathione + Methylglyoxal (R02530, EC 4.4.1.5). Catalysed by lactoylglutathione lyase: gloA (BM43_909), BM43_1195.
- Ethanol => Acetaldehyde. Ethanol + Ubiquinone <=> Acetaldehyde + Ubiquinol (R09479, EC 1.1.5.5). Catalysed by alcohol dehydrogenase (quinone), cytochrome c subunit: BM43_4681, BM43_7236.

Other genes on the map:
- BM43_4070: D-isomer specific 2-hydroxyacid dehydrogenase, NAD binding domain protein [K00090; EC 1.1.1.79, 1.1.1.81, 1.1.1.215]
- BM43_2404: D-isomer specific 2-hydroxyacid dehydrogenase, NAD binding domain protein [K00090; EC 1.1.1.79, 1.1.1.81, 1.1.1.215]
- ghrB (BM43_3539): glyoxylate/hydroxypyruvate reductase B [K00090; EC 1.1.1.79, 1.1.1.81, 1.1.1.215]

This pathway is Pyruvate metabolism - Burkholderia gladioli ATCC 10248.
KEGG pathway bgo00620
Class: Metabolism > Carbohydrate metabolism

Modules complete in this genome:
- CAM (Crassulacean acid metabolism), dark (M00168)
- Pyruvate oxidation, pyruvate => acetyl-CoA (M00307)
